Bacterial secretion system - Bisgaardia hudsonensis
KEGG pathway bhud03070
Organism: Bisgaardia hudsonensis (Prokaryotes > Bacteria > other Gammaproteobacteria > Bisgaardia)
The steps and any description are KEGG's general ones. This genome's genes are matched to them by orthology.
Class: Environmental Information Processing > Membrane transport

## Genes
A6A11_03205: hemolysin D [K11003]
A6A11_04735: hemolysin D [K11003]
A6A11_03200: peptidase C39 [K11004]
A6A11_04730: peptidase C39 [K11004]
A6A11_04110: protein-export membrane protein SecD [K03072]
A6A11_04105: protein-export membrane protein SecF [K03074]
A6A11_01135: preprotein translocase subunit SecE [K03073]
A6A11_03295: preprotein translocase subunit SecG [K03075]
A6A11_00580: preprotein translocase subunit SecY [K03076]
A6A11_04115: preprotein translocase subunit YajC [K03210]
A6A11_01455: membrane protein insertase YidC [K03217]
A6A11_07225: preprotein translocase subunit SecA [K03070; EC 7.4.2.8]
A6A11_00240: signal recognition particle-docking protein FtsY [K03110]
A6A11_09505: protein-export chaperone SecB [K03071]
A6A11_02055: signal recognition particle protein [K03106; EC 3.6.5.4]
tatA (A6A11_01750): preprotein translocase subunit SecA [K03116]
A6A11_01755: twin arginine-targeting protein translocase TatB [K03117]
A6A11_01760: twin arginine-targeting protein translocase TatC [K03118]
